Galactose metabolism in Georgenia subflava

Class: Carbohydrate metabolism. Proteins placed by automatic annotation (unreviewed entries).

Member: UDP-glucose--hexose-1-phosphate uridylyltransferase (EC 2.7.7.12). Genes: galT (GB881_06295, A0A6N7EEY8)
  alpha-D-galactose 1-phosphate + UDP-alpha-D-glucose = alpha-D-glucose 1-phosphate + UDP-alpha-D-galactose [RHEA:13989]
Member: UDP-glucose 4-epimerase (EC 5.1.3.2). Genes: galE (GB881_15380, A0A6N7ELU0)
  UDP-alpha-D-glucose = UDP-alpha-D-galactose [RHEA:22168]
